Caffeine metabolism in Veillonella parvula ACS 068 V Sch12
Subsystem of AGORA2 Veillonella parvula ACS 068 V Sch12, a genome-scale metabolic model of Veillonella parvula ACS 068 V Sch12, version 2.01. It holds 14 reactions and 1 gene.

1. 3-methylxanthine:oxygen oxidoreductase (N3-demethylating)
   3-Methylxanthine + H+ + NADPH + O2 → formaldehyde + H2O + NADP+ + Xanthine  (cytosol)
   Genes: WP_004697178.1

2. 3-methylxanthine:oxygen oxidoreductase (N3-demethylating)
   3-Methylxanthine + H+ + NADH + O2 → formaldehyde + H2O + NAD+ + Xanthine  (cytosol)
   Genes: WP_004697178.1

3. 7-methylxanthine:oxygen oxidoreductase (demethylating)
   7-Methylxanthine + H+ + NADPH + O2 → formaldehyde + H2O + NADP+ + Xanthine  (cytosol)
   Genes: WP_004697178.1

4. 7-methylxanthine:oxygen oxidoreductase (demethylating)
   7-Methylxanthine + H+ + NADH + O2 → formaldehyde + H2O + NAD+ + Xanthine  (cytosol)
   Genes: WP_004697178.1

5. caffeine:oxygen oxidoreductase (N3-demethylating)
   Caffeine + H+ + NADPH + O2 → formaldehyde + H2O + NADP+ + Paraxanthine  (cytosol)
   Genes: WP_004697178.1

6. 1,7-Dimethylxanthine Reductase: NADH
   H+ + NADH + O2 + Paraxanthine → 1-Methylxanthine + formaldehyde + H2O + NAD+  (cytosol)
   Genes: WP_004697178.1

7. 1-methylxanthine:oxygen oxidoreductase (N1-demethylating)
   1-Methylxanthine + H+ + NADPH + O2 → formaldehyde + H2O + NADP+ + Xanthine  (cytosol)
   Genes: WP_004697178.1

8. 1-methylxanthine:oxygen oxidoreductase (N1-demethylating)
   1-Methylxanthine + H+ + NADH + O2 → formaldehyde + H2O + NAD+ + Xanthine  (cytosol)
   Genes: WP_004697178.1

9. 1,7-Dimethylxanthine Reductase: NADPH
   H+ + NADPH + O2 + Paraxanthine → 1-Methylxanthine + formaldehyde + H2O + NADP+  (cytosol)
   Genes: WP_004697178.1

10. Caffeine Reductase: NADPH
   Caffeine + H+ + NADPH + O2 → 1,3-Dimethylxanthine + formaldehyde + H2O + NADP+  (cytosol)
   Genes: WP_004697178.1

11. caffeine:oxygen oxidoreductase (N1-demethylating)
   Caffeine + H+ + NADPH + O2 → 3,7-Dimethylxanthine + formaldehyde + H2O + NADP+  (cytosol)
   Genes: WP_004697178.1

12. caffeine:oxygen oxidoreductase (N1-demethylating)
   Caffeine + H+ + NADH + O2 → 3,7-Dimethylxanthine + formaldehyde + H2O + NAD+  (cytosol)
   Genes: WP_004697178.1

13. caffeine:oxygen oxidoreductase (N3-demethylating)
   Caffeine + H+ + NADH + O2 → formaldehyde + H2O + NAD+ + Paraxanthine  (cytosol)
   Genes: WP_004697178.1

14. Caffeine Reductase: NADH
   Caffeine + H+ + NADH + O2 → 1,3-Dimethylxanthine + formaldehyde + H2O + NAD+  (cytosol)
   Genes: WP_004697178.1